Molybdopterin biosynthesis in Penicillium roqueforti FM164

Class: Cofactor biosynthesis. Proteins placed by automatic annotation (unreviewed entries).

Member: molybdopterin synthase (EC 2.8.1.12). Genes: mocs2 (PROQFM164_S02g001961, W6Q678)
  2 [molybdopterin-synthase sulfur-carrier protein]-C-terminal-Gly-aminoethanethioate + cyclic pyranopterin phosphate + H2O = molybdopterin + 2 [molybdopterin-synthase sulfur-carrier protein]-C-terminal Gly-Gly + 2 H(+) [RHEA:26333]
Member: molybdopterin molybdotransferase (EC 2.10.1.1); molybdopterin adenylyltransferase (EC 2.7.7.75). Genes: PROQFM164_S02g001222 (W6QN46)
  adenylyl-molybdopterin + molybdate = Mo-molybdopterin + AMP + H(+) [RHEA:35047]
  molybdopterin + ATP + H(+) = adenylyl-molybdopterin + diphosphate [RHEA:31331]
Member: molybdopterin-synthase adenylyltransferase (EC 2.7.7.80); molybdopterin synthase sulfurtransferase (EC 2.8.1.11). Genes: uba4 (PROQFM164_S01g002793, W6QH81)
  [molybdopterin-synthase sulfur-carrier protein]-C-terminal Gly-Gly + ATP + H(+) = [molybdopterin-synthase sulfur-carrier protein]-C-terminal Gly-Gly-AMP + diphosphate [RHEA:43616]
  [molybdopterin-synthase sulfur-carrier protein]-C-terminal Gly-Gly-AMP + S-sulfanyl-L-cysteinyl-[cysteine desulfurase] + AH2 = [molybdopterin-synthase sulfur-carrier protein]-C-terminal-Gly-aminoethanethioate + L-cysteinyl-[cysteine desulfurase] + A + AMP + 2 H(+) [RHEA:48612]
Member: cyclic pyranopterin monophosphate synthase (EC 4.6.1.17); GTP 3',8-cyclase (EC 4.1.99.22). Genes: MOCS1 (PROQFM164_S02g001703, W6Q4I7)
  (8S)-3',8-cyclo-7,8-dihydroguanosine 5'-triphosphate = cyclic pyranopterin phosphate + diphosphate [RHEA:49580]
  GTP + AH2 + S-adenosyl-L-methionine = (8S)-3',8-cyclo-7,8-dihydroguanosine 5'-triphosphate + 5'-deoxyadenosine + L-methionine + A + H(+) [RHEA:49576]
Other members. Genes: mocs2 (PROQFM164_S09g000076, W6QP14)
